Organism: Ambrosia artemisiifolia. Proteins placed by automatic annotation (unreviewed entries).

Sub-pathway: protoporphyrin-IX from protoporphyrinogen-IX
Step 1 of 1: protoporphyrinogen oxidase (EC 1.3.3.4). Genes: PPX1 (J3RY32), PPX2 (J3S6X6), ppx2 (A0A4P8PJ00), ppx1 (A0A4P8PNM2)
  protoporphyrinogen IX + 3 O2 = protoporphyrin IX + 3 H2O2 [RHEA:25576]

Pathway: protoporphyrin-IX biosynthesis (porphyrin-containing compound metabolism) in Ambrosia artemisiifolia.
